# Carbohydrate metabolism > sucrose metabolism > degradation > fructose kinase

Organism: Olea europaea
Source: MapMan bin assignment (PLAZA 5.0)

Genes assigned to this bin (6):
- Oeu000911.1
- Oeu022532.1
- Oeu030255.2
- Oeu034451.1
- Oeu047406.1
- Oeu053822.1

Identifier: 3.1.4.4
Parent bin: Carbohydrate metabolism > sucrose metabolism > degradation
